Organism: Acetivibrio straminisolvens JCM 21531. Proteins placed by automatic annotation (unreviewed entries).

Sub-pathway: formate from pyruvate
Step 1 of 1: formate C-acetyltransferase (EC 2.3.1.54). Genes: JCM21531_2500 (W4V8D5)
  formate + acetyl-CoA = pyruvate + CoA [RHEA:11844]

Pathway: pyruvate fermentation (fermentation) in Acetivibrio straminisolvens JCM 21531.
